A KEGG organism pathway
Organism: Clostridium beijerinckii NCIMB 8052 (Prokaryotes > Bacteria > Clostridia > Clostridium)
Projected from a reference pathway through KEGG orthologs, so not all of it need apply to this organism.

## Genes
  Cbei_4269: flagellar hook-basal body complex subunit FliE [K02408]
  Cbei_4268: flagellar M-ring protein FliF [K02409]
  Cbei_4267: flagellar motor switch protein FliG [K02410]
  Cbei_4266: Flagellar biosynthesis/type III secretory pathway -like protein [K02411]
  Cbei_4265: flagellar protein export ATPase FliI [K02412; EC 7.4.2.8]
  Cbei_4264: flagellar export protein FliJ [K02413]
  Cbei_4263: flagellar hook-length control protein [K02414]
  Cbei_4258: flagellar basal body-associated protein FliL [K02415]
  Cbei_4303: flagellar motor switch protein FliM [K02416]
  Cbei_4302: CheC, inhibitor of MCP methylation [K02417]
  Cbei_4257: putative flagellar formation protein [K02418]
  Cbei_4256: flagellar biosynthetic protein FliP [K02419]
  Cbei_4255: export protein FliQ, family 3 [K02420]
  Cbei_4253: flagellar biosynthesis protein FlhA [K02400]
  Cbei_4254: flagellar biosynthetic protein FlhB [K13820]
  Cbei_4271: flagellar basal-body rod protein FlgB [K02387]
  Cbei_4270: flagellar basal-body rod protein FlgC [K02388]
  Cbei_4262: flagellar hook capping protein [K02389]
  Cbei_4260: protein of unknown function DUF1078 domain protein [K02390]
  Cbei_4247: flagellar basal body rod protein [K02391]
  Cbei_4246: protein of unknown function DUF1078 domain protein [K02392]
  Cbei_4298: flagellar hook-associated protein FlgK [K02396]
  Cbei_4297: flagellar hook-associated protein 3 [K02397]
  Cbei_4289: flagellin domain protein [K02406]
  Cbei_4274: flagellin domain protein [K02406]
  Cbei_4291: flagellar hook-associated 2 domain protein [K02407]
  Cbei_4292: flagellar protein FliS [K02422]
  Cbei_1594: MotA/TolQ/ExbB proton channel [K02556]
  Cbei_4273: MotA/TolQ/ExbB proton channel [K02556]
  Cbei_4831: MotA/TolQ/ExbB proton channel [K02556]
  Cbei_4830: OmpA/MotB domain protein [K02557]
  Cbei_4272: OmpA/MotB domain protein [K02557]
  Cbei_1593: OmpA/MotB domain protein [K02557]
  Cbei_4300: anti-sigma-28 factor, FlgM [K02398]
  Cbei_0853: RNA polymerase, sigma 70 subunit, RpoD family [K03086]
  Cbei_4990: RNA polymerase, sigma 32 subunit, RpoH [K03086]
  Cbei_0595: RNA polymerase, sigma 54 subunit, RpoN [K03092]
  Cbei_4249: RNA polymerase, sigma 28 subunit, FliA/WhiG [K02405]

This pathway is Flagellar assembly - Clostridium beijerinckii NCIMB 8052.
KEGG pathway cbe02040
Class: Cellular Processes > Cell motility
